Bacterial secretion system - Mycoplasma suis Illinois
KEGG pathway mss03070
Organism: Mycoplasma suis Illinois (Prokaryotes > Bacteria > Mycoplasmatota > Mycoplasma)
Projected from a reference pathway through KEGG orthologs, so not all of it need apply to this organism.
Only part of this genome's gene assignments is listed here.
Class: Environmental Information Processing > Membrane transport

## Genes
secA (MSU_0730): preprotein translocase subunit SecA [K03070; EC 7.4.2.8]
secY (MSU_0438): preprotein translocase subunit SecY [K03076]
ffh (MSU_0017): signal recognition particle subunit SRP54 [K03106; EC 3.6.5.4]
ftsY (MSU_0832): fused signal recognition particle receptor [K03110]
oxaA (MSU_0883): YidC/Oxa1 family membrane protein insertase [K03217]
